Cysteine and methionine metabolism - Clostridioides difficile 630
KEGG pathway pdc00270
Organism: Clostridioides difficile 630 (Prokaryotes > Bacteria > Clostridia > Clostridioides)
Genes are placed on KEGG's reference pathway by orthology. The organism may not use every step.
Class: Metabolism > Amino acid metabolism

## Cysteine biosynthesis, serine => cysteine (module M00021, complete in this genome)
Step 1: L-Serine <=> O-Acetyl-L-serine. L-Serine + Acetyl-CoA <=> O-Acetyl-L-serine + CoA (R00586, EC 2.3.1.30). Catalysed by serine O-acetyltransferase: cysE (CDIF630_01768).
Step 2: O-Acetyl-L-serine + Hydrogen sulfide => L-Cysteine. O-Acetyl-L-serine + Hydrogen sulfide <=> L-Cysteine + Acetate (R00897, EC 2.5.1.47). Catalysed by cysteine synthase: cysK (CDIF630_01767), cysM (CDIF630_01849).

## Methionine biosynthesis, aspartate => homoserine => methionine (module M00017, partly present)
Step 1: L-Aspartate => 4-Phospho-L-aspartate. ATP + L-Aspartate <=> ADP + 4-Phospho-L-aspartate (R00480, EC 2.7.2.4). Catalysed by aspartate kinase: dapG (CDIF630_01478), lysC (CDIF630_02276).
Step 2: 4-Phospho-L-aspartate => L-Aspartate 4-semialdehyde. L-Aspartate 4-semialdehyde + Orthophosphate + NADP+ <=> 4-Phospho-L-aspartate + NADPH + H+ (R02291, EC 1.2.1.11). Catalysed by aspartate-semialdehyde dehydrogenase: asd (CDIF630_03520).
Step 3: L-Aspartate 4-semialdehyde <=> L-Homoserine. L-Homoserine + NAD+ <=> L-Aspartate 4-semialdehyde + NADH + H+ (R01773, EC 1.1.1.3). Catalysed by homoserine dehydrogenase: hom1 (CDIF630_01314), hom2 (CDIF630_01751). Alternatively: L-Homoserine + NADP+ <=> L-Aspartate 4-semialdehyde + NADPH + H+ (R01775, EC 1.1.1.3). Catalysed by homoserine dehydrogenase: hom1, hom2.
Step 4: L-Homoserine <=> O-Succinyl-L-homoserine. Succinyl-CoA + L-Homoserine <=> CoA + O-Succinyl-L-homoserine (R01777, EC 2.3.1.46). Catalysed by homoserine O-succinyltransferase/O-acetyltransferase: metA (CDIF630_02028).
Step 5: O-Succinyl-L-homoserine => L-Cystathionine. Reaction R03260. No gene is listed for this step.
Step 6: From the product of step 3: L-Homoserine => O-Phospho-L-homoserine. ATP + L-Homoserine <=> ADP + O-Phospho-L-homoserine (R01771, EC 2.7.1.39). Catalysed by homoserine kinase: thrB (CDIF630_02348).
Step 7: O-Phospho-L-homoserine => L-Cystathionine. Reaction R13363. No gene is listed for this step.
Step 8: L-Cystathionine => L-Homocysteine. L-Cystathionine + H2O <=> L-Homocysteine + Ammonia + Pyruvate (R01286, EC 4.4.1.13). Catalysed by cysteine-S-conjugate beta-lyase: patB1 (CDIF630_02731), patB2 (CDIF630_02952), CDIF630_02995, malY (CDIF630_03313), patB3 (CDIF630_03752).
Step 9: L-Homocysteine => L-Methionine. 5-Methyltetrahydrofolate + L-Homocysteine <=> Tetrahydrofolate + L-Methionine (R00946, EC 2.1.1.13). Catalysed by 5-methyltetrahydrofolate--homocysteine methyltransferase: metH (CDIF630_03918).

## Cysteine biosynthesis, methionine => cysteine (module M00609, partly present)
Step 1: L-Methionine => S-Adenosyl-L-methionine. Orthophosphate + Diphosphate + S-Adenosyl-L-methionine <=> ATP + L-Methionine + H2O (R00177, EC 2.5.1.6). Catalysed by S-adenosylmethionine synthetase: metK (CDIF630_00247).
Step 2: S-Adenosyl-L-methionine => S-Adenosyl-L-homocysteine. Reaction R10404. No gene is listed for this step.
Step 3: S-Adenosyl-L-homocysteine => S-Ribosyl-L-homocysteine. S-Adenosyl-L-homocysteine + H2O <=> S-Ribosyl-L-homocysteine + Adenine (R00194, EC 3.2.2.9). Catalysed by adenosylhomocysteine nucleosidase: mtnN (CDIF630_02863).
Step 4: S-Ribosyl-L-homocysteine => L-Homocysteine. S-Ribosyl-L-homocysteine <=> (S)-4,5-Dihydroxypentane-2,3-dione + L-Homocysteine (R01291, EC 4.4.1.21). Catalysed by S-ribosylhomocysteine lyase: luxS (CDIF630_03920).
Step 5: L-Homocysteine => L-Cystathionine. Reaction R10305. No gene is listed for this step.
Step 6: L-Cystathionine <=> L-Cysteine. Reaction R01001. No gene is listed for this step.

## Further reactions
  S-Adenosyl-L-methionine => S-Adenosylmethioninamine. S-Adenosyl-L-methionine + H+ <=> S-Adenosylmethioninamine + CO2 (R00178, EC 4.1.1.50). Catalysed by S-adenosylmethionine decarboxylase: speH (CDIF630_01009).
  S-Adenosylmethioninamine => 5'-Methylthioadenosine. S-Adenosylmethioninamine + Putrescine <=> 5'-Methylthioadenosine + Spermidine (R01920, EC 2.5.1.16). Catalysed by spermidine synthase: speE (CDIF630_01010).
  5'-Methylthioadenosine => 5-Methylthio-D-ribose. 5'-Methylthioadenosine + H2O <=> Adenine + 5-Methylthio-D-ribose (R01401, EC 3.2.2.9). Catalysed by adenosylhomocysteine nucleosidase: mtnN.
  5'-Methylthioadenosine => S-Methyl-5-thio-D-ribose 1-phosphate. 5'-Methylthioadenosine + Orthophosphate <=> Adenine + S-Methyl-5-thio-D-ribose 1-phosphate (R01402, EC 2.4.2.28). Catalysed by purine-nucleoside/S-methyl-5'-thioadenosine phosphorylase / adenosine deaminase: CDIF630_02893.
  S-Adenosyl-L-methionine => S-Adenosyl-L-homocysteine. S-Adenosyl-L-methionine + DNA cytosine <=> S-Adenosyl-L-homocysteine + 5-Methylcytosine in DNA (R04858, EC 2.1.1.37). Catalysed by DNA (cytosine-5)-methyltransferase 1: CDIF630_01052, CDIF630_03432.
  L-Methionine => Methanethiol. L-Methionine + H2O <=> Methanethiol + Ammonia + 2-Oxobutanoate (R00654, EC 4.4.1.11). Catalysed by methionine-gamma-lyase: mdeA (CDIF630_03898).
  Methanethiol => L-Methionine. O-Acetyl-L-homoserine + Methanethiol <=> L-Methionine + Acetate (R00651, EC 2.5.1.49). Catalysed by O-acetylhomoserine (thiol)-lyase: metY (CDIF630_02027).
  5'-Methylthioadenosine => 5'-S-Methyl-5'-thioinosine. 5'-Methylthioadenosine + H2O <=> 5'-S-Methyl-5'-thioinosine + Ammonia (R09660, EC 3.5.4.31). Catalysed by 5-methylthioadenosine/S-adenosylhomocysteine deaminase: CDIF630_02305, CDIF630_02312.
  S-Inosyl-L-homocysteine => S-Adenosyl-L-homocysteine. S-Adenosyl-L-homocysteine + H2O <=> S-Inosyl-L-homocysteine + Ammonia (R00193, EC 3.5.4.28). Catalysed by 5-methylthioadenosine/S-adenosylhomocysteine deaminase: CDIF630_02305, CDIF630_02312.
  L-Homoserine => O-Acetyl-L-homoserine. Acetyl-CoA + L-Homoserine <=> CoA + O-Acetyl-L-homoserine (R01776, EC 2.3.1.31). Catalysed by homoserine O-succinyltransferase/O-acetyltransferase: metA.
  O-Acetyl-L-homoserine => L-Homocysteine. O-Acetyl-L-homoserine + Hydrogen sulfide <=> L-Homocysteine + Acetate (R01287, EC 2.5.1.49). Catalysed by O-acetylhomoserine (thiol)-lyase: metY.
  O-Acetyl-L-homoserine => L-Homocysteine. O-Acetyl-L-homoserine + Thiosulfate + Thioredoxin + H+ <=> L-Homocysteine + Sulfite + Thioredoxin disulfide + Acetate (R02026). Catalysed by O-acetylhomoserine (thiol)-lyase: metY.
  L-Cysteine <=> Pyruvate. L-Cysteine + H2O <=> Hydrogen sulfide + Pyruvate + Ammonia (R00782, EC 4.4.1.13). Catalysed by cysteine-S-conjugate beta-lyase: patB1, patB2, CDIF630_02995, malY, patB3.
  3-Sulfino-L-alanine <=> L-Alanine + Sulfur dioxide (R00863, EC 4.1.1.12). Catalysed by aspartate 4-decarboxylase: aspD (CDIF630_02764).
  3-Sulfino-L-alanine => 3-Sulfinylpyruvate. 3-Sulfino-L-alanine + 2-Oxoglutarate <=> 3-Sulfinylpyruvate + L-Glutamate (R02619, EC 2.6.1.1). Catalysed by aspartate aminotransferase: aspC (CDIF630_00203), CDIF630_01495; aspartate aminotransferase: patA (CDIF630_03092).
  Mercaptopyruvate => 3-Mercaptolactate. 3-Mercaptolactate + NAD+ <=> Mercaptopyruvate + NADH + H+ (R03104, EC 1.1.1.27). Catalysed by L-lactate dehydrogenase: ldh (CDIF630_02396).
  Mercaptopyruvate => Pyruvate. Mercaptopyruvate + Thioredoxin <=> Hydrogen sulfide + Pyruvate + Thioredoxin disulfide (R03105, EC 2.8.1.2). Catalysed by thiosulfate/3-mercaptopyruvate sulfurtransferase: sseA1 (CDIF630_01703).
  L-Cysteine <=> Mercaptopyruvate. L-Cysteine + 2-Oxoglutarate <=> Mercaptopyruvate + Glutamate (R00896, EC 2.6.1.1). Catalysed by aspartate aminotransferase: aspC, CDIF630_01495; aspartate aminotransferase: patA.
  L-Cysteate <=> 3-Sulfopyruvate. L-Cysteate + 2-Oxoglutarate <=> 3-Sulfopyruvate + L-Glutamate (R02433, EC 2.6.1.1). Catalysed by aspartate aminotransferase: aspC, CDIF630_01495; aspartate aminotransferase: patA.
  L-Cysteine <=> D-Cysteine (R00903, EC 5.1.1.10). Catalysed by amino-acid racemase: racX (CDIF630_02249), CDIF630_02489.
  L-Cystine => Thiocysteine. L-Cystine + H2O <=> Pyruvate + Ammonia + Thiocysteine (R02408, EC 4.4.1.13). Catalysed by cysteine-S-conjugate beta-lyase: patB1, patB2, CDIF630_02995, malY, patB3.
  L-Serine => Dehydroalanine. L-Serine <=> Dehydroalanine + H2O (R00590, EC 4.3.1.17). Catalysed by L-serine dehydratase: sdaB (CDIF630_03517).
  3-Phosphonooxypyruvate <=> 3-Phospho-D-glycerate. 3-Phospho-D-glycerate + NAD+ <=> 3-Phosphonooxypyruvate + NADH + H+ (R01513, EC 1.1.1.95). Catalysed by D-3-phosphoglycerate dehydrogenase / 2-oxoglutarate reductase: hpr (CDIF630_01131).
  O-Phospho-L-serine => L-Cysteine. O-Phospho-L-serine + Hydrogen sulfide <=> L-Cysteine + Orthophosphate (R07274, EC 2.5.1.47). Catalysed by cysteine synthase: cysK, cysM.

## Modules complete in this genome
  Cysteine biosynthesis, serine => cysteine (M00021)
